Pyruvate metabolism in Dactylococcopsis salina PCC 8305
Subsystem of EMBL GEMs Dactylococcopsis salina PCC 8305, a genome-scale metabolic model of Dactylococcopsis salina PCC 8305. It holds 9 reactions and 7 genes.
The model file names no subsystems; reactions are grouped by the subsystem or pathway that their identifiers have in BiGG, VMH, KEGG or MetaCyc, so a group may be only a fragment of its pathway.

reaction | equation | compartment | EC | gene rule | PMID
Acetate kinase | Acetate + ATP <=> Acetyl phosphate + ADP | cytosol | 2.7.2.15 | WP_015229869.1 | -
Acetyl-CoA synthetase | Acetate + ATP + CoA => Acetyl-CoA + AMP + Diphosphate | cytosol | 6.2.1.1 | WP_015228739.1 | -
Acetaldehyde dehydrogenase (acetylating) | Acetaldehyde + CoA + NAD+ <=> Acetyl-CoA + H+ + NADH | cytosol | 1.2.1.10 | WP_015229413.1 | -
Acetaldehyde dehydrogenase | Acetyl-CoA + 2 H+ + 2 NADH => CoA + Ethanol + 2 NAD+ | cytosol | - | WP_015229413.1 | -
Alcohol dehydrogenase (ethanol) | Ethanol + NAD+ <=> Acetaldehyde + H+ + NADH | cytosol | 1.1.1.71 | WP_015229413.1 or WP_015230423.1 | -
Alcohol dehydrogenase  reverse rxn  acetaldehyde   ethanol | Acetaldehyde + H+ + NADH => Ethanol + NAD+ | cytosol | 1.1.1.71 | WP_015229413.1 | -
Aldose reductase (acetol) | Acetol + H+ + NADPH => (S)-Propane-1,2-diol + NADP+ | cytosol | - | - | -
D-lactate dehydrogenase | D-Lactate + NAD+ <=> H+ + NADH + Pyruvate | cytosol | 1.1.1.28 | WP_041235459.1 | -
Pyruvate formate lyase | CoA + Pyruvate => Acetyl-CoA + Formate | cytosol | 2.3.1.54 | WP_015229411.1 or (WP_015229411.1 and WP_015229412.1) | -

Genes: WP_015229413.1, WP_015229869.1, WP_015228739.1, WP_015230423.1, WP_041235459.1, WP_015229411.1, WP_015229412.1